L-phenylalanine biosynthesis II

Organism: Miscanthus sinensis
Source: MsinensisCyc enzyme list, placed on PMN pathways by enzyme name (computationally predicted pathway/genome database)

Reaction steps:
1. chorismate => prephenate (EC 5.4.99.5; CHORISMATEMUT-RXN)
   enzyme: chorismate mutase, encoded by Misin08G060300, Misin06G271800, Misin07G299000, Misin05G280700, Misin13G118100, Misin07G063000
2. prephenate + L-glutamate <=> L-arogenate + 2-oxoglutarate (EC 2.6.1.79; PREPHENATE-TRANSAMINE-RXN)
   no enzyme is linked to this step in the database
3. H+ + L-arogenate => CO2 + H2O + L-phenylalanine (EC 4.2.1.91; CARBOXYCYCLOHEXADIENYL-DEHYDRATASE-RXN)
   enzyme: arogenate dehydratase, encoded by Misin11G069500, Misin12G067900, Misin02G291100, Misin04G298900, Misin03G276300, Misin01G302500

Genes (12): Misin08G060300, Misin06G271800, Misin07G299000, Misin05G280700, Misin13G118100, Misin07G063000, Misin11G069500, Misin12G067900, Misin02G291100, Misin04G298900, Misin03G276300, Misin01G302500

Identifier: PWY-3462
Pathway class: L-phenylalanine Biosynthesis
Part of: superpathway of L-phenylalanine and L-tyrosine biosynthesis
Evidence in the reference record: computational

Summary (from the reference record of this pathway):
The three aromatic amino acids, tryptophan, tyrosine, and phenylalanine, derived from the common precursor chorismate, are not only constituents of proteins but also precursors of many secondary metabolites found in plants. There are two possible routes to synthesize phenylalanine from the intermediate prephenate: via arogenate by the activity of prephenate aminotransferase or via phenylpyruvate by the activity of prephenate dehydratase. The phenylpyruvate route has been confirmed in many microorganisms including E.coli and yeast. However, compiling evidence suggests that many plants employ the arogenate route. There is so far no evidence for the phenylpyruvate route in plants. Prephenate dehydratase has never been detected in any plants. Yet, the two alternative routes have been reported co-exist in many microorganisms. Arogenate is the branch-point and the immediate precursor for the synthesis of both tyrosine and phenylalanine. Arogenate dehydratase is the key enzyme channeling arogenate towards phenylalanine synthesis. Its activity is strongly feedback inhibited by phenylalanine.
